A KEGG organism pathway
Organism: Amycolatopsis sp. YIM 10 (Prokaryotes > Bacteria > Actinomycetota > Amycolatopsis)
Derived from the reference map by orthology, which does not show that the pathway is active here.

## Reaction sequence 1 (genes listed for only part of it)
Step 1: Chorismate <=> Isochorismate (R01717, EC 5.4.4.2). Catalysed by isochorismate synthase: dhbC1 (YIM_04015), dhbC3 (YIM_26045); menaquinone-specific isochorismate synthase: dhbC2 (YIM_23030).
Step 2: Isochorismate => 2-Succinyl-5-enolpyruvyl-6-hydroxy-3-cyclohexene-1-carboxylate. Isochorismate + 2-Oxoglutarate <=> 2-Succinyl-5-enolpyruvyl-6-hydroxy-3-cyclohexene-1-carboxylate + CO2 (R08165, EC 2.2.1.9). Catalysed by 2-succinyl-5-enolpyruvyl-6-hydroxy-3-cyclohexene-1-carboxylate synthase: menD2 (YIM_45170), menD1 (YIM_23005).
Step 3: 2-Succinyl-5-enolpyruvyl-6-hydroxy-3-cyclohexene-1-carboxylate => (1R,6R)-6-Hydroxy-2-succinylcyclohexa-2,4-diene-1-carboxylate. Reaction R08166. No gene is listed for this step.
Step 4: (1R,6R)-6-Hydroxy-2-succinylcyclohexa-2,4-diene-1-carboxylate => 2-Succinylbenzoate. 2-Succinylbenzoate + H2O <=> (1R,6R)-6-Hydroxy-2-succinylcyclohexa-2,4-diene-1-carboxylate (R04031, EC 4.2.1.113). Catalysed by o-succinylbenzoate synthase: menC (YIM_10825), ykfB1 (YIM_03420).
Step 5: 2-Succinylbenzoate => 2-Succinylbenzoyl-CoA. ATP + 2-Succinylbenzoate + CoA <=> AMP + Diphosphate + 2-Succinylbenzoyl-CoA (R04030, EC 6.2.1.26). Catalysed by o-succinylbenzoate---CoA ligase: menE (YIM_45180).
Step 6: 2-Succinylbenzoyl-CoA <=> 1,4-Dihydroxy-2-naphthoyl-CoA. 2-Succinylbenzoyl-CoA <=> 1,4-Dihydroxy-2-naphthoyl-CoA + H2O (R07263, EC 4.1.3.36). Catalysed by naphthoate synthase: menB3 (YIM_45175).
Step 7: 1,4-Dihydroxy-2-naphthoyl-CoA => 1,4-Dihydroxy-2-naphthoate. Reaction R07262. No gene is listed for this step.
Step 8: 1,4-Dihydroxy-2-naphthoate + all-trans-Polyprenyl diphosphate => Demethylmenaquinol. all-trans-Polyprenyl diphosphate + 1,4-Dihydroxy-2-naphthoate <=> Demethylmenaquinol + Diphosphate + CO2 (R10757, EC 2.5.1.74). Catalysed by 1,4-dihydroxy-2-naphthoate polyprenyltransferase: menA (YIM_45190).
Step 9: Demethylmenaquinol => Menaquinol. Demethylmenaquinol + S-Adenosyl-L-methionine <=> Menaquinol + S-Adenosyl-L-homocysteine (R09736, EC 2.1.1.163). Catalysed by demethylmenaquinone methyltransferase / 2-methoxy-6-polyprenyl-1,4-benzoquinol methylase: ubiE10 (YIM_45135).

## Further reactions
  2-Methoxy-6-all-trans-polyprenyl-1,4-benzoquinol => 5-Methoxy-2-methyl-3-(all-trans-polyprenyl)benzene-1,4-diol. S-Adenosyl-L-methionine + 2-Methoxy-6-all-trans-polyprenyl-1,4-benzoquinol <=> S-Adenosyl-L-homocysteine + 5-Methoxy-2-methyl-3-(all-trans-polyprenyl)benzene-1,4-diol (R09737, EC 2.1.1.201). Catalysed by demethylmenaquinone methyltransferase / 2-methoxy-6-polyprenyl-1,4-benzoquinol methylase: ubiE10.
  6-Amino-6-deoxyfutalosine => Futalosine. 6-Amino-6-deoxyfutalosine + H2O <=> Futalosine + Ammonia (R10695, EC 3.5.4.40). Catalysed by aminodeoxyfutalosine deaminase: add2 (YIM_35720).
  Phylloquinone => Phylloquinol. Phylloquinone + NADH + H+ <=> Phylloquinol + NAD+ (R03816, EC 1.6.5.2). Catalysed by NAD(P)H dehydrogenase (quinone): kefF (YIM_14385); NAD(P)H dehydrogenase (quinone): qorB1 (YIM_36090), qorB2 (YIM_43125).
  Menaquinone => Menaquinol. Menaquinone + H+ + NADH <=> Menaquinol + NAD+ (R02964, EC 1.6.5.2). Catalysed by NAD(P)H dehydrogenase (quinone): kefF; NAD(P)H dehydrogenase (quinone): qorB1, qorB2.
  3-(4-Hydroxyphenyl)pyruvate => Homogentisate. 3-(4-Hydroxyphenyl)pyruvate + Oxygen <=> Homogentisate + CO2 (R02521, EC 1.13.11.27). Catalysed by 4-hydroxyphenylpyruvate dioxygenase: hpd (YIM_05055).
  2-Polyprenyl-6-methoxy-1,4-benzoquinone + S-Adenosyl-L-methionine <=> 2-Polyprenyl-3-methyl-6-methoxy-1,4-benzoquinone + S-Adenosyl-L-homocysteine (R08774). Catalysed by demethylmenaquinone methyltransferase / 2-methoxy-6-polyprenyl-1,4-benzoquinol methylase: ubiE10.

## Compounds on the reference map, across all species
L-Tyrosine; 4-Hydroxybenzoate; p-Coumaroyl-CoA; Chorismate; Geranyl diphosphate; Geranylgeranyl diphosphate; Ubiquinol; trans-Cinnamate; Homogentisate; 4-Coumarate; Menaquinone; Isochorismate; 3-(4-Hydroxyphenyl)pyruvate; Phylloquinone; alpha-Tocopherol; gamma-Tocopherol; 2-Succinylbenzoate; 4-Hydroxybenzoyl-CoA; 2-Succinylbenzoyl-CoA; Phylloquinol; 1,4-Dihydroxy-2-naphthoate; (R)-3-(4-Hydroxyphenyl)lactate; 4-(beta-D-Glucosyloxy)benzoate; all-trans-Nonaprenyl diphosphate; Phytyl diphosphate; 2-Polyprenylphenol; (1R,6R)-6-Hydroxy-2-succinylcyclohexa-2,4-diene-1-carboxylate; Menaquinol; all-trans-Polyprenyl diphosphate; 4-Hydroxy-3-polyprenylbenzoate; Vitamin K1 epoxide; Spirodilactone; Geranylhydroquinone; 2-Phytyl-1,4-naphthoquinone; delta-Tocopherol; beta-Tocopherol; alpha-Tocotrienol; beta-Tocotrienol; gamma-Tocotrienol; delta-Tocotrienol; 1,4-Dihydroxy-2-naphthoyl-CoA; 2-Methyl-6-phytylquinol; 2,3-Dimethyl-5-phytylquinol; 2-Succinyl-5-enolpyruvyl-6-hydroxy-3-cyclohexene-1-carboxylate; Plastoquinol-9; Futalosine; Dehypoxanthine futalosine; Cyclic dehypoxanthine futalosine; 1,4-Dihydroxy-6-naphthoate; Shikonin; 2-Polyprenyl-6-hydroxyphenol; 2-Polyprenyl-6-methoxyphenol; 3,4-Dihydroxy-5-polyprenylbenzoate; 3-Methoxy-4-hydroxy-5-polyprenylbenzoate; 2-Methyl-6-solanyl-1,4-benzoquinol; Geranyl-hydroxybenzoate; 3''-Hydroxy-geranylhydroquinone; Deoxyshikonin; Dihydroechinofuran; Dihydroshikonofuran; Demethylmenaquinol; 2-Methoxy-6-all-trans-polyprenyl-1,4-benzoquinol; 5-Methoxy-2-methyl-3-(all-trans-polyprenyl)benzene-1,4-diol; 2,3-Epoxymenaquinone; 6-Geranylgeranyl-2-methylbenzene-1,4-diol; 6-Geranylgeranyl-2,3-dimethylbenzene-1,4-diol; 3-[(1-Carboxyvinyl)oxy]benzoate; 6-Amino-6-deoxyfutalosine; Demethylphylloquinol; 3-Demethylubiquinol; 2-Carboxy-1,4-naphthoquinone

This pathway is Ubiquinone and other terpenoid-quinone biosynthesis - Amycolatopsis sp. YIM 10.
KEGG pathway amyy00130
Class: Metabolism > Metabolism of cofactors and vitamins

Ubiquinone (UQ), also called coenzyme Q, and plastoquinone (PQ) are electron carriers in oxidative phosphorylation and photosynthesis, respectively. The quinoid nucleus of ubiquinone is derived from the shikimate pathway; 4-hydroxybenzoate is directly formed from chorismate in bacteria, while it can be formed from either chorismate or tyrosine in yeast. The following biosynthesis of terpenoid moiety involves reactions of prenylation, decarboxylation, and three hydroxylations alternating with three methylations. The order of these reactions are somewhat different between bacteria and yeast. Phylloquinone (vitamin K1), menaquinone (vitamin K2), and tocopherol (vitamin E) are fat-soluble vitamins. Phylloquinone is a compound present in all photosynthetic plants serving as a cofactor for photosystem I-mediated electron transport. Menaquinone is an obligatory component of the electron-transfer pathway in bacteria.

## Related pathways
  Oxidative phosphorylation; Phenylalanine, tyrosine and tryptophan biosynthesis; Terpenoid backbone biosynthesis
